One subsystem of AGORA2 Staphylococcus xylosus ERR2221131, a genome-scale metabolic model of Staphylococcus xylosus ERR2221131, version 2.01: 9 reactions and 10 genes.

reaction | equation | compartment | EC | gene rule | PMID
Acetyl Coenzyme A C-Acetyltransferase | 2 Acetyl-CoA <-> Acetoacetyl-CoA + Coenzyme A | cytosol | 2.3.1.9 | (ERR2221131.contigs.RAST.CDS.1515 or ERR2221131.contigs.RAST.CDS.2310 or ERR2221131.contigs.RAST.CDS.2606) or (ERR2221131.contigs.RAST.CDS.2310 or ERR2221131.contigs.RAST.CDS.1515) | -
anthranilate synthase | chorismate + L-glutamine -> anthranilate + L-glutamate + proton + Pyruvate | cytosol | 4.1.3.27 | ERR2221131.contigs.RAST.CDS.1811 and ERR2221131.contigs.RAST.CDS.1810 | -
anthranilate phosphoribosyltransferase | anthranilate + 5-Phospho-alpha-D-ribose 1-diphosphate -> Diphosphate + N-(5-Phospho-D-ribosyl)anthranilate | cytosol | 2.4.2.18 | ERR2221131.contigs.RAST.CDS.1809 | -
phosphoribosylanthranilate isomerase | N-(5-Phospho-D-ribosyl)anthranilate <-> 1-(2-Carboxyphenylamino)-1-deoxy-D-ribulose 5-phosphate | cytosol | 5.3.1.24 | ERR2221131.contigs.RAST.CDS.1807 | -
indole-3-glycerol-phosphate synthase | 1-(2-Carboxyphenylamino)-1-deoxy-D-ribulose 5-phosphate + proton -> C-(3-Indolyl)-glycerol 3-phosphate + Carbon dioxide + Water | cytosol | 4.1.1.48 | ERR2221131.contigs.RAST.CDS.1808 | -
tryptophan synthase (indoleglycerol phosphate) | C-(3-Indolyl)-glycerol 3-phosphate + L-serine -> Glyceraldehyde 3-phosphate + Water + L-tryptophan | cytosol | 4.2.1.20 | ERR2221131.contigs.RAST.CDS.1806 and ERR2221131.contigs.RAST.CDS.1805 | -
(1S,2R)-1-C-(indol-3-yl)glycerol 3-phosphate | C-(3-Indolyl)-glycerol 3-phosphate <-> Glyceraldehyde 3-phosphate + Indole | cytosol | 4.2.1.20 | ERR2221131.contigs.RAST.CDS.1805 and ERR2221131.contigs.RAST.CDS.1806 | -
tryptophan synthase (indole) | Indole + L-serine -> Water + L-tryptophan | cytosol | 4.2.1.122, 4.2.1.20 | ERR2221131.contigs.RAST.CDS.1806 and ERR2221131.contigs.RAST.CDS.1805 | -
anthranilate synthase 2 | chorismate + Ammonium -> anthranilate + Water + proton + Pyruvate | cytosol | 4.1.3.27 | ERR2221131.contigs.RAST.CDS.1810 and ERR2221131.contigs.RAST.CDS.1811 | -

Subsystem: Tryptophan metabolism